Isoleucine, leucine, valine biosynthesis in Candidatus Methanospirare jalkutatii

Genome GCA_025962715.1 (Euryarchaeota); 9 of 11 orthologous groups present.

- IlvB, Acetolactate synthase large subunit (COG0028; EC 2.2.1.6): N2V74_02110 (UYZ40509.1, 575 aa), N2V74_03750 (UYZ40819.1, 575 aa)
- IlvH, Acetolactate synthase small subunit (COG0440; EC 2.2.1.6): N2V74_02115 (UYZ40510.1, 160 aa), N2V74_03745 (UYZ40818.1, 160 aa)
- IlvC, Ketol-acid reductoisomerase (COG0059; EC 1.1.1.86): N2V74_02140 (UYZ40515.1, 327 aa), N2V74_03720 (UYZ40813.1, 327 aa)
- IlvD, Dihydroxyacid dehydratase (COG0129; EC 4.2.1.9): N2V74_02085 (UYZ40894.1, 567 aa), N2V74_03775 (UYZ40905.1, 567 aa)
- LeuA, Isopropylmalate synthase (COG0119; EC 2.3.3.13): N2V74_02205 (UYZ40526.1, 507 aa), N2V74_02275 (UYZ40540.1, 530 aa), N2V74_03585 (UYZ40788.1, 530 aa), N2V74_03655 (UYZ40802.1, 507 aa)
- LeuC, 3-isopropylmalate dehydratase large subunit (COG0065; EC 4.2.1.33): N2V74_00665 (UYZ40877.1, 421 aa), N2V74_05195 (UYZ40923.1, 421 aa), N2V74_07830 (UYZ40087.1, 419 aa)
- LeuD, 3-isopropylmalate dehydratase small subunit (COG0066; EC 4.2.1.33): N2V74_07835 (UYZ40088.1, 162 aa)
- IlvE, Branched-chain amino acid aminotransferase (COG0115; EC 2.6.1.42): N2V74_00585 (UYZ40233.1, 327 aa), N2V74_05275 (UYZ39610.1, 327 aa)
- AspB, Alanine aminotransferase (COG0436; EC 2.6.1.2): N2V74_01345 (UYZ40371.1, 398 aa), N2V74_04520 (UYZ39473.1, 398 aa), N2V74_07570 (UYZ40037.1, 387 aa)
Not found in this genome: IlvA (COG1171), TyrB (COG1448)
